Get3
Organism: Rattus norvegicus (translated from human by orthology)
Evidence: text mining, prediction, high-throughput screens or automatic expansion of pathway diagrams; not curated as such by hand
Identifier: G3V9T7
Protein name: ATPase Get3

Text-mined or predicted regulation:
Fos (Protein c-Fos) regulates transcription of Get3 [PAZAR, DoRothEA confidence D; PMID 20139302]
Transcription factors without a cited paper, each regulates transcription of Get3: A6KIC0, Cebpz, Foxj2, Srebf1, Tgif2 [ReMap, DoRothEA confidence D]; Egr1, Ets1, Mitf, Tal1 [PAZAR, DoRothEA confidence D]; Ep300, Nfya [ENCODE-proximal]